Aminoacyl-tRNA biosynthesis - Prevotella dentalis
KEGG pathway pdt00970
Organism: Prevotella dentalis (Prokaryotes > Bacteria > Bacteroidota > Prevotella)
The steps and any description are KEGG's general ones. This genome's genes are matched to them by orthology.
Class: Genetic Information Processing > Translation

Reactions
- L-Tyrosine => L-Tyrosyl-tRNA(Tyr). ATP + L-Tyrosine + tRNA(Tyr) <=> AMP + Diphosphate + L-Tyrosyl-tRNA(Tyr) (R02918, EC 6.1.1.1). Catalysed by tyrosyl-tRNA synthetase: Prede_1324.
- L-Alanine => L-Alanyl-tRNA. ATP + L-Alanine + tRNA(Ala) <=> AMP + Diphosphate + L-Alanyl-tRNA (R03038, EC 6.1.1.7). Catalysed by alanyl-tRNA synthetase: Prede_0903.
- L-Arginine => L-Arginyl-tRNA(Arg). ATP + L-Arginine + tRNA(Arg) <=> AMP + Diphosphate + L-Arginyl-tRNA(Arg) (R03646, EC 6.1.1.19). Catalysed by arginyl-tRNA synthetase: Prede_1258.
- L-Asparagine => L-Asparaginyl-tRNA(Asn). ATP + L-Asparagine + tRNA(Asn) <=> AMP + Diphosphate + L-Asparaginyl-tRNA(Asn) (R03648, EC 6.1.1.22). Catalysed by asparaginyl-tRNA synthetase: Prede_1064.
- L-Cysteine => L-Cysteinyl-tRNA(Cys). ATP + L-Cysteine + tRNA(Cys) <=> AMP + Diphosphate + L-Cysteinyl-tRNA(Cys) (R03650, EC 6.1.1.16). Catalysed by cysteinyl-tRNA synthetase: Prede_1295.
- L-Glutamine => Glutaminyl-tRNA. ATP + L-Glutamine + tRNA(Gln) <=> AMP + Diphosphate + Glutaminyl-tRNA (R03652, EC 6.1.1.18). Catalysed by glutaminyl-tRNA synthetase: Prede_1961.
- Glycine => Glycyl-tRNA(Gly). ATP + Glycine + tRNA(Gly) <=> AMP + Diphosphate + Glycyl-tRNA(Gly) (R03654, EC 6.1.1.14). Catalysed by glycyl-tRNA synthetase: Prede_1006.
- L-Histidine => L-Histidyl-tRNA(His). ATP + L-Histidine + tRNA(His) <=> AMP + Diphosphate + L-Histidyl-tRNA(His) (R03655, EC 6.1.1.21). Catalysed by histidyl-tRNA synthetase: Prede_0560.
- L-Isoleucine => L-Isoleucyl-tRNA(Ile). ATP + L-Isoleucine + tRNA(Ile) <=> AMP + Diphosphate + L-Isoleucyl-tRNA(Ile) (R03656, EC 6.1.1.5). Catalysed by isoleucyl-tRNA synthetase: Prede_2015.
- L-Leucine => L-Leucyl-tRNA. ATP + L-Leucine + tRNA(Leu) <=> AMP + Diphosphate + L-Leucyl-tRNA (R03657, EC 6.1.1.4). Catalysed by leucyl-tRNA synthetase: Prede_1366.
- L-Lysine => L-Lysyl-tRNA. ATP + L-Lysine + tRNA(Lys) <=> AMP + Diphosphate + L-Lysyl-tRNA (R03658, EC 6.1.1.6). Catalysed by lysyl-tRNA synthetase, class II: Prede_1511.
- L-Methionine => L-Methionyl-tRNA. ATP + L-Methionine + tRNA(Met) <=> AMP + Diphosphate + L-Methionyl-tRNA (R03659, EC 6.1.1.10). Catalysed by methionyl-tRNA synthetase: Prede_1192.
- L-Methionyl-tRNA + 10-Formyltetrahydrofolate <=> Tetrahydrofolate + N-Formylmethionyl-tRNA (R03940, EC 2.1.2.9). Catalysed by methionyl-tRNA formyltransferase: Prede_2045.
- L-Phenylalanine => L-Phenylalanyl-tRNA(Phe). ATP + L-Phenylalanine + tRNA(Phe) <=> AMP + Diphosphate + L-Phenylalanyl-tRNA(Phe) (R03660, EC 6.1.1.20). Catalysed by phenylalanyl-tRNA synthetase alpha chain: Prede_0476; phenylalanyl-tRNA synthetase beta chain: Prede_0541.
- L-Proline => L-Prolyl-tRNA(Pro). ATP + L-Proline + tRNA(Pro) <=> AMP + Diphosphate + L-Prolyl-tRNA(Pro) (R03661, EC 6.1.1.15). Catalysed by prolyl-tRNA synthetase: Prede_1744.
- L-Serine => L-Seryl-tRNA(Ser). ATP + L-Serine + tRNA(Ser) <=> AMP + Diphosphate + L-Seryl-tRNA(Ser) (R03662, EC 6.1.1.11). Catalysed by seryl-tRNA synthetase: Prede_1639.
- L-Threonine => L-Threonyl-tRNA(Thr). ATP + L-Threonine + tRNA(Thr) <=> AMP + Diphosphate + L-Threonyl-tRNA(Thr) (R03663, EC 6.1.1.3). Catalysed by threonyl-tRNA synthetase: Prede_1708.
- L-Tryptophan => L-Tryptophanyl-tRNA(Trp). ATP + L-Tryptophan + tRNA(Trp) <=> AMP + Diphosphate + L-Tryptophanyl-tRNA(Trp) (R03664, EC 6.1.1.2). Catalysed by tryptophanyl-tRNA synthetase: Prede_1441.
- L-Valine => L-Valyl-tRNA(Val). ATP + L-Valine + tRNA(Val) <=> AMP + Diphosphate + L-Valyl-tRNA(Val) (R03665, EC 6.1.1.9). Catalysed by valyl-tRNA synthetase: Prede_2276.
- L-Aspartate => L-Aspartyl-tRNA(Asp). tRNA(Asp) + L-Aspartate + ATP <=> L-Aspartyl-tRNA(Asp) + Diphosphate + AMP (R05577, EC 6.1.1.12). Catalysed by aspartyl-tRNA synthetase: Prede_2658.
- L-Glutamate => L-Glutamyl-tRNA(Glu). tRNA(Glu) + L-Glutamate + ATP <=> L-Glutamyl-tRNA(Glu) + Diphosphate + AMP (R05578, EC 6.1.1.17). Catalysed by glutamyl-tRNA synthetase: Prede_0189.
- L-Serine => L-Seryl-tRNA(Sec). ATP + L-Serine + tRNA(Sec) <=> AMP + Diphosphate + L-Seryl-tRNA(Sec) (R08218, EC 6.1.1.11). Catalysed by seryl-tRNA synthetase: Prede_1639.

Other genes on the map
- Prede_0466: tRNA-Ala [K14218]
- Prede_0753: tRNA-Ala [K14218]
- Prede_0173: tRNA-Ala [K14218]
- Prede_1096: tRNA-Ala [K14218]
- Prede_2234: tRNA-Ala [K14218]
- Prede_2266: tRNA-Arg [K14219]
- Prede_0486: tRNA-Arg [K14219]
- Prede_2267: tRNA-Arg [K14219]
- Prede_0396: tRNA-Arg [K14219]
- Prede_1442: tRNA-Arg [K14219]
- Prede_0057: tRNA-Asn [K14220]
- Prede_0635: tRNA-Asp [K14221]
- Prede_0636: tRNA-Asp [K14221]
- Prede_1797: tRNA-Cys [K14222]
- Prede_0889: tRNA-Gln [K14223]
- Prede_1322: tRNA-Gln [K14223]
- Prede_1680: tRNA-Glu [K14224]
- Prede_1679: tRNA-Glu [K14224]
- Prede_0092: tRNA-Glu [K14224]
- Prede_0417: tRNA-Gly [K14225]
- Prede_0420: tRNA-Gly [K14225]
- Prede_1240: tRNA-Gly [K14225]
- Prede_0525: tRNA-Gly [K14225]
- Prede_0204: tRNA-Gly [K14225]
- Prede_0880: tRNA-His [K14226]
- Prede_0172: tRNA-Ile [K14227]
- Prede_1097: tRNA-Ile [K14227]
- Prede_0465: tRNA-Ile [K14227]
- Prede_2233: tRNA-Ile [K14227]
- Prede_0754: tRNA-Ile [K14227]
- Prede_1016: tRNA-Leu [K14228]
- Prede_1229: tRNA-Leu [K14228]
- Prede_1239: tRNA-Leu [K14228]
- Prede_0418: tRNA-Leu [K14228]
- Prede_0419: tRNA-Leu [K14228]
- Prede_1927: tRNA-Lys [K14229]
- Prede_1928: tRNA-Lys [K14229]
- Prede_2390: tRNA-Lys [K14229]
- Prede_2351: tRNA-Met [K14230]
- Prede_0020: tRNA-Met [K14230]
- Prede_2097: tRNA-Met [K14230]
- Prede_2500: tRNA-Met [K14230]
- Prede_2589: tRNA-Met [K14230]
- Prede_0127: tRNA-Phe [K14231]
- Prede_1991: tRNA-Phe [K14231]
- Prede_0376: tRNA-Pro [K14232]
- Prede_2348: tRNA-Pro [K14232]
- Prede_0126: tRNA-Pro [K14232]
- Prede_0566: tRNA-Ser [K14233]
- Prede_1554: tRNA-Ser [K14233]
- Prede_1678: tRNA-Ser [K14233]
- Prede_2631: tRNA-Ser [K14233]
- Prede_0524: tRNA-Thr [K14234]
- Prede_0202: tRNA-Thr [K14234]
- Prede_2071: tRNA-Thr [K14234]
- Prede_0205: tRNA-Thr [K14234]
- Prede_0207: tRNA-Trp [K14235]
- Prede_0203: tRNA-Tyr [K14236]
- Prede_1988: tRNA-Tyr [K14236]
- Prede_1067: tRNA-Val [K14237]
- Prede_1068: tRNA-Val [K14237]
- Prede_1754: tRNA-Val [K14237]
